Organism: Glycine max
Source: MapMan bin assignment (MapMan store resource 533)

Genes assigned to this bin (3):
- LOC100794671 (probable calcium-binding protein CML20)
- LOC100817836 (probable calcium-binding protein CML20)
- LOC100818906 (probable calcium-binding protein CML20)

MapMan bin: DNA damage response > nucleotide excision repair (NER) > global genome nucleotide excision repair (GG-NER) > multifunctional centrin (CEN1/2)
Identifier: 14.6.1.1
Parent bin: DNA damage response > nucleotide excision repair (NER) > global genome nucleotide excision repair (GG-NER)
